Phylloquinone biosynthesis in Ricinus communis

Organism: Ricinus communis. PlantSEED functional roles with their genes and reactions; genes were assigned by protein similarity to curated Arabidopsis enzymes.

Isochorismate synthase (EC 5.4.4.2)
  genes: 30147.m014077
  Chorismate <=> Isochorismate
2-succinyl-5-enolpyruvyl-6-hydroxy-3-cyclohexene-1-carboxylic-acid synthase (EC 2.2.1.9)
  genes: 30138.m003869
  2-Oxoglutarate + H+ + Isochorismate <=> CO2 + 2-Succinyl-5-enolpyruvyl-6-hydroxy-3-cyclohexene-1-carboxylate
2-succinyl-6-hydroxy-2,4-cyclohexadiene-1-carboxylate synthase (EC 4.2.99.20)
  genes: 30138.m003869
  2-Succinyl-5-enolpyruvyl-6-hydroxy-3-cyclohexene-1-carboxylate => Pyruvate + SHCHC
O-succinylbenzoate synthase (EC 4.2.1.113)
  genes: 30138.m003869
  SHCHC => H2O + Succinylbenzoate
O-succinylbenzoic acid--CoA ligase (EC 6.2.1.26)
  genes: 29953.m000429
  ATP + CoA + Succinylbenzoate <=> ADP + Phosphate + Succinylbenzoyl-CoA
Naphthoate synthase (EC 4.1.3.36)
  genes: 29631.m001015
  H+ + Succinylbenzoyl-CoA => H2O + 1,4-Dihydroxy-2-naphthoyl-CoA
1,4-dihydroxy-2-naphthoyl-CoA hydrolase (EC 3.1.2.28), plant type
  genes: 29889.m003415
  H2O + 1,4-Dihydroxy-2-naphthoyl-CoA => CoA + H+ + 1-4-Dihydroxy-2-naphthoate
1,4-dihydroxy-2-naphthoate polyprenyltransferase (EC 2.5.1.74)
  genes: 29806.m000944
  H+ + 1-4-Dihydroxy-2-naphthoate + Phytyl diphosphate => CO2 + PPi + 3-phytyl-1,4-naphtoquinol
2-heptaprenyl-1,4-naphthoquinone methyltransferase MenG of phylloquinone biosynthesis (EC 2.1.1.-)
  genes: 27504.m000609
  S-Adenosyl-L-methionine + 3-phytyl-1,4-naphtoquinol <=> S-Adenosyl-homocysteine + H+ + Phytonadiol
Geranylgeranyl pyrophosphate synthetase (EC 2.5.1.29)
  genes: 27451.m000253, 29646.m001058, 30091.m000229
  Isopentenyldiphosphate + Farnesyldiphosphate => PPi + Geranylgeranyl diphosphate
Geranylgeranyl diphosphate reductase (EC 1.3.1.83)
  genes: 29942.m000745, 30138.m004068
  NADPH + H+ + Tetrahydrogeranylgeranyl diphosphate => NADP + Phytyl diphosphate
  NADPH + H+ + Dihydrogeranylgeranyl diphosphate => NADP + Tetrahydrogeranylgeranyl diphosphate
  NADPH + H+ + Geranylgeranyl diphosphate => NADP + Dihydrogeranylgeranyl diphosphate
  NADPH + H+ + GG-chl a <=> NADP + dihydroGG-chl a
  NADPH + 2 H+ + tetrahydroGG-chl a <=> NADP + Chlorophyll a
  NADPH + H+ + dihydroGG-chl a <=> NADP + tetrahydroGG-chl a

Class: Cofactors

MetaCyc pathways covered: phylloquinol biosynthesis; phytyl diphosphate biosynthesis